L-histidine biosynthesis in Ruegeria pomeroyi DSS-3

Class: Amino-acid biosynthesis. Proteins placed by automatic annotation (unreviewed entries).

Sub-pathway: L-histidine from 5-phospho-alpha-D-ribose 1-diphosphate
Step 1 of 9: ATP phosphoribosyltransferase (EC 2.4.2.17). Genes: SPO0669 (Q5LVN1)
  1-(5-phospho-beta-D-ribosyl)-ATP + diphosphate = 5-phospho-alpha-D-ribose 1-diphosphate + ATP [RHEA:18473]
Step 7 of 9: histidinol-phosphate transaminase (EC 2.6.1.9). Genes: hisC (SPO1697, Q5LSR9)
  L-histidinol phosphate + 2-oxoglutarate = 3-(imidazol-4-yl)-2-oxopropyl phosphate + L-glutamate [RHEA:23744]
Step 8 of 9: histidinol-phosphatase (EC 3.1.3.15). Genes: SPO2958 (Q5LP90)
  L-histidinol phosphate + H2O = L-histidinol + phosphate [RHEA:14465]
